Organism: Setaria viridis
Source: MapMan bin assignment (PLAZA 5.0)

Condensin I/II complex (2):
- LOC117849603 (structural maintenance of chromosomes protein 4)
- LOC117855731 (structural maintenance of chromosomes protein 2-1)

Condensin I complex (3):
LOC117844802, LOC117859213, LOC117853229

Condensin II complex (3):
- LOC117838748 (uncharacterized LOC117838748)
- LOC117849895 (condensin-2 complex subunit CAP-D3)
- LOC117845927 (condensin-2 complex subunit H2)

MapMan bin: Cell cycle organisation > mitosis and meiosis > chromatin condensation
Identifier: 13.3.1
Parent bin: Cell cycle organisation > mitosis and meiosis
Child terms with annotated genes: Cell cycle organisation > mitosis and meiosis > chromatin condensation > condensin I/II complex (2); Cell cycle organisation > mitosis and meiosis > chromatin condensation > condensin I complex (3); Cell cycle organisation > mitosis and meiosis > chromatin condensation > condensin II complex (3)
